Organism: Otariodibacter oris. Proteins placed by automatic annotation (unreviewed entries).

Member: phosphatidylglycerol--prolipoprotein diacylglyceryl transferase (EC 2.5.1.145). Genes: lgt (DES31_1575, A0A420XFE6)
  L-cysteinyl-[prolipoprotein] + a 1,2-diacyl-sn-glycero-3-phospho-(1'-sn-glycerol) = an S-1,2-diacyl-sn-glyceryl-L-cysteinyl-[prolipoprotein] + sn-glycerol 1-phosphate + H(+) [RHEA:56712]

Pathway: lipoprotein biosynthesis (diacylglyceryl transfer) (protein modification) in Otariodibacter oris.
